Solute transport > channels > VIC superfamily > voltage-gated potassium cation channel (AKT/SKOR/GORK)
Eragrostis curvula, MapMan bin assignment (PLAZA 5.0)

Identifier: 24.3.2.2
Parent bin: Solute transport > channels > VIC superfamily

Genes assigned to this bin (12):
EJB05_15224, EJB05_35629, EJB05_16933, EJB05_37743, EJB05_15283, EJB05_45432, EJB05_25033, EJB05_17676, EJB05_25575, EJB05_17182, EJB05_57687, EJB05_32562
